Pathway: Hormone signaling - Salvia splendens (scarlet sage)
KEGG pathway sspl04081
Organism: Salvia splendens (scarlet sage) (Eukaryotes > Plants > Eudicots > Mint family)
Derived from the reference map by orthology, which does not show that the pathway is active here.
Class: Environmental Information Processing > Signaling molecules and interaction

Genes
121746417: guanine nucleotide-binding protein subunit beta-2-like [K04536]
121752529: guanine nucleotide-binding protein subunit beta-2 [K04536]
121788511: guanine nucleotide-binding protein subunit beta-2 [K04536]
121803011: guanine nucleotide-binding protein subunit beta-2-like [K04536]
121750338: heptahelical transmembrane protein 2-like isoform X1 [K07297]
121803903: heptahelical transmembrane protein 2-like [K07297]
121807258: heptahelical transmembrane protein 1-like [K07297]
121809742: heptahelical transmembrane protein 2-like [K07297]
121763612: solute carrier family 40 member 2-like [K14685]
121797918: solute carrier family 40 member 2-like isoform X1 [K14685]
